UDP-alpha-D-xylose biosynthesis in Temnothorax longispinosus

Class: Nucleotide-sugar biosynthesis. Proteins placed by automatic annotation (unreviewed entries).

Sub-pathway: UDP-alpha-D-xylose from UDP-alpha-D-glucuronate
Step 1 of 1: UDP-glucuronate decarboxylase (EC 4.1.1.35). Genes: DBV15_00581 (A0A4S2KST1)
  UDP-alpha-D-glucuronate + H(+) = UDP-alpha-D-xylose + CO2 [RHEA:23916]
